One subsystem of AGORA2 Yersinia pseudotuberculosis IP 31758, a genome-scale metabolic model of Yersinia pseudotuberculosis IP 31758, version 2.01: 4 reactions and 6 genes.

reaction | equation | compartment | EC | gene rule | PMID
Diphosphomevalonate Decarboxylase, Cytosol | (R)-5-Diphosphomevalonate + ATP -> ADP + CO2 + Isopentenyl diphosphate + phosphate | cytosol | - | hemE | -
(2E,6E)-farnesyl-diphosphate diphosphate-lyase(alpha-farnesene-forming) | Farnesyl diphosphate <-> alpha-Farnesene + Diphosphate | cytosol | - | YPSIP31758_RS08415 or aroC | -
Hydroxymethylglutaryl CoA synthase | CoA + H+ + Hydroxymethylglutaryl-CoA <-> Acetoacetyl-CoA + Acetyl-CoA + H2O | cytosol | 2.3.3.10 | YPSIP31758_RS13890 or EL213_RS12605 | -
Mevalonate Kinase (ATP) Cytosol | ATP + (R)-mevalonate -> (R)-5-phosphonatomevalonate(3-) + ADP + H+ | cytosol | - | WP_002208690.1 | -

Subsystem: Squalene and cholesterol synthesis